Polypeptide chain elongation in Halomonas nitroreducens

Class: Protein biosynthesis. Proteins placed by automatic annotation (unreviewed entries).

Other members. Genes: efp (EKG36_15170, A0A3S0KPD4)
